CTP biosynthesis via de novo pathway in Ligilactobacillus salitolerans

Class: Pyrimidine metabolism. Proteins placed by automatic annotation (unreviewed entries).

Sub-pathway: UDP from UMP (UMPK route)
Step 1 of 1: UMP kinase (EC 2.7.4.22). Genes: pyrH (LFYK43_06030, A0A401IRL9)
  UMP + ATP = UDP + ADP [RHEA:24400]

Sub-pathway: CTP from UDP
Step 2 of 2: CTP synthase (glutamine hydrolyzing) (EC 6.3.4.2). Genes: pyrG (LFYK43_08030, A0A401IS56)
  UTP + L-glutamine + ATP + H2O = CTP + L-glutamate + ADP + phosphate + 2 H(+) [RHEA:26426]
  UTP + NH4(+) + ATP = CTP + ADP + phosphate + 2 H(+) [RHEA:16597]
  L-glutamine + H2O = L-glutamate + NH4(+) [RHEA:15889]
